L-threonine biosynthesis in Methanosarcina horonobensis HB-1 = JCM 15518

Class: Amino-acid biosynthesis. Proteins placed by automatic annotation (unreviewed entries).

Sub-pathway: L-threonine from L-aspartate
Step 1 of 5: aspartate kinase (EC 2.7.2.4). Genes: MSHOH_3992 (A0A0E3WWX1)
  L-aspartate + ATP = 4-phospho-L-aspartate + ADP [RHEA:23776]
Step 5 of 5: threonine synthase (EC 4.2.3.1). Genes: MSHOH_1213 (A0A0E3SAA6)
  O-phospho-L-homoserine + H2O = L-threonine + phosphate [RHEA:10840]

Not placed at a step:
Other members. Genes: MSHOH_2567 (A0A0E3WW47), MSHOH_3767 (A0A0E3WWT9)
